MapMan bin: Coenzyme metabolism > tetrapyrrol biosynthesis > uroporphyrinogen III formation
Species: Prasinoderma coloniale
Database: MapMan bin assignment (PLAZA 5.0)
Identifier: 7.12.2
Parent bin: Coenzyme metabolism > tetrapyrrol biosynthesis
Child terms with annotated genes: Coenzyme metabolism > tetrapyrrol biosynthesis > uroporphyrinogen III formation > porphobilinogen synthase (1); Coenzyme metabolism > tetrapyrrol biosynthesis > uroporphyrinogen III formation > porphobilinogen deaminase (1); Coenzyme metabolism > tetrapyrrol biosynthesis > uroporphyrinogen III formation > uroporphyrinogen III synthase (1)

Coenzyme metabolism > tetrapyrrol biosynthesis > uroporphyrinogen III formation > porphobilinogen synthase (1):
- PRCOL_00003407

Coenzyme metabolism > tetrapyrrol biosynthesis > uroporphyrinogen III formation > porphobilinogen deaminase (1):
- PRCOL_00005560

Coenzyme metabolism > tetrapyrrol biosynthesis > uroporphyrinogen III formation > uroporphyrinogen III synthase (1):
- PRCOL_00005348
